Organism: Kribbella pittospori. Proteins placed by automatic annotation (unreviewed entries).

Sub-pathway: (S)-malate from isocitrate
Step 2 of 2: malate synthase (EC 2.3.3.9). Genes: aceB (E0H73_28475, A0A4V2MA80)
  glyoxylate + acetyl-CoA + H2O = (S)-malate + CoA + H(+) [RHEA:18181]

Pathway: glyoxylate cycle (carbohydrate metabolism) in Kribbella pittospori.
